XMP biosynthesis via de novo pathway in Leptomonas seymouri

Class: Purine metabolism. Proteins placed by automatic annotation (unreviewed entries).

Sub-pathway: XMP from IMP
Step 1 of 1: IMP dehydrogenase (EC 1.1.1.205). Genes: ABL78_4326 (A0A0N0P602), ABL78_1112 (A0A0N1I2L9)
  IMP + NAD(+) + H2O = XMP + NADH + H(+) [RHEA:11708]
